MapMan bin: Vesicle trafficking > exocytic trafficking > secretory vesicle trafficking > ECHIDNA-YIP trafficking complex > component YIP4
Species: Selaginella moellendorffii
Database: MapMan bin assignment (PLAZA 5.0)
Identifier: 22.5.3.2.2
Parent bin: Vesicle trafficking > exocytic trafficking > secretory vesicle trafficking > ECHIDNA-YIP trafficking complex

Genes assigned to this bin (2):
- SMO146G0102
- SMO364G0848
